(S)-allantoin degradation in Podarcis muralis

Class: Nitrogen metabolism. Proteins placed by automatic annotation (unreviewed entries).

Sub-pathway: allantoate from (S)-allantoin
Step 1 of 1: allantoinase (EC 3.5.2.5). Genes: LOC114597675 (A0A670J0E3)
  (S)-allantoin + H2O = allantoate + H(+) [RHEA:17029]
